A KEGG organism pathway
Organism: Hahella chejuensis (Prokaryotes > Bacteria > other Gammaproteobacteria > Hahella)
Genes are placed on KEGG's reference pathway by orthology. The organism may not use every step.

## Reaction sequence 1
Step 1: L-Glutamate => L-Glutamyl-tRNA(Glu). tRNA(Glu) + L-Glutamate + ATP <=> L-Glutamyl-tRNA(Glu) + Diphosphate + AMP (R05578, EC 6.1.1.17). Catalysed by glutamyl-tRNA synthetase: gltX (HCH_02111).
Step 2: L-Glutamyl-tRNA(Glu) => (S)-4-Amino-5-oxopentanoate. L-Glutamyl-tRNA(Glu) + NADPH + H+ <=> (S)-4-Amino-5-oxopentanoate + tRNA(Glu) + NADP+ (R04109, EC 1.2.1.70). Catalysed by glutamyl-tRNA reductase: hemA (HCH_01731).
Step 3: (S)-4-Amino-5-oxopentanoate => 5-Aminolevulinate. 5-Aminolevulinate <=> (S)-4-Amino-5-oxopentanoate (R02272, EC 5.4.3.8). Catalysed by glutamate-1-semialdehyde 2,1-aminomutase: hemL (HCH_06248), HCH_04831.
Step 4: 5-Aminolevulinate => Porphobilinogen. 2 5-Aminolevulinate <=> Porphobilinogen + 2 H2O (R00036, EC 4.2.1.24). Catalysed by porphobilinogen synthase: HCH_00650, HCH_01004.
Step 5: Porphobilinogen => Hydroxymethylbilane. 4 Porphobilinogen + H2O <=> Hydroxymethylbilane + 4 Ammonia (R00084, EC 2.5.1.61). Catalysed by hydroxymethylbilane synthase: hemC (HCH_00291).
Step 6: Hydroxymethylbilane => Uroporphyrinogen III. Hydroxymethylbilane <=> Uroporphyrinogen III + H2O (R03165, EC 4.2.1.75). Catalysed by uroporphyrinogen-III synthase: HCH_00290.
Step 7: Uroporphyrinogen III => Coproporphyrinogen III. Uroporphyrinogen III <=> Coproporphyrinogen III + 4 CO2 (R03197, EC 4.1.1.37). Catalysed by uroporphyrinogen decarboxylase: hemE (HCH_05963).
Step 8: Coproporphyrinogen III => Protoporphyrinogen IX. Coproporphyrinogen III + Oxygen <=> Protoporphyrinogen IX + 2 CO2 + 2 H2O (R03220, EC 1.3.3.3). Catalysed by coproporphyrinogen III oxidase: hemF (HCH_00036). Alternatively: Coproporphyrinogen III + 2 S-Adenosyl-L-methionine <=> Protoporphyrinogen IX + 2 CO2 + 2 L-Methionine + 2 5'-Deoxyadenosine (R06895, EC 1.3.98.3). Catalysed by oxygen-independent coproporphyrinogen III oxidase: hemN2 (HCH_02266).
Step 9: Protoporphyrinogen IX => Protoporphyrin. Protoporphyrinogen IX + 3 Acceptor <=> Protoporphyrin + 3 Reduced acceptor (R12605, EC 1.3.99.-). Catalysed by protoporphyrinogen IX oxidase: HCH_06247.
Step 10: Protoporphyrin => Heme. Protoporphyrin + Fe2+ <=> Heme + 2 H+ (R00310, EC 4.98.1.1). Catalysed by protoporphyrin/coproporphyrin ferrochelatase: hemH (HCH_00646).

## Reaction sequence 2
Step 1: Cob(II)yrinate a,c diamide => Adenosyl cobyrinate a,c diamide. 2 ATP + 2 Cob(II)yrinate a,c diamide + [Reduced NADPH---hemoprotein reductase] <=> 2 Triphosphate + 2 Adenosyl cobyrinate a,c diamide + [Oxidized NADPH---hemoprotein reductase] (R12184, EC 2.5.1.17). Catalysed by cob(I)alamin adenosyltransferase: HCH_01926; cob(I)alamin adenosyltransferase: cobO (HCH_06467).
Step 2: Adenosyl cobyrinate a,c diamide => Adenosyl cobyrinate hexaamide. Adenosyl cobyrinate a,c diamide + 4 L-Glutamine + 4 ATP + 4 H2O <=> Adenosyl cobyrinate hexaamide + 4 L-Glutamate + 4 Orthophosphate + 4 ADP (R05225, EC 6.3.5.10). Catalysed by adenosylcobyric acid synthase: cobQ (HCH_00962).
Step 3: Adenosyl cobyrinate hexaamide => Adenosyl cobinamide. ATP + Adenosyl cobyrinate hexaamide + (R)-1-Aminopropan-2-ol <=> ADP + Orthophosphate + Adenosyl cobinamide (R07302, EC 6.3.1.10). Catalysed by cobalamin biosynthesis protein CobC: HCH_06461; adenosylcobinamide-phosphate synthase: cobD (HCH_06462).
Step 4: Adenosyl cobinamide => Adenosyl cobinamide phosphate. Adenosyl cobinamide + ATP <=> Adenosyl cobinamide phosphate + ADP (R05221, EC 2.7.1.156). Catalysed by adenosylcobinamide kinase / adenosylcobinamide-phosphate guanylyltransferase: cobU (HCH_00963). Alternatively: Adenosyl cobinamide + GTP <=> Adenosyl cobinamide phosphate + GDP (R06558, EC 2.7.1.156). Catalysed by adenosylcobinamide kinase / adenosylcobinamide-phosphate guanylyltransferase: cobU.
Alternative to steps 3-4: Adenosyl cobyrinate hexaamide => Adenosyl cobinamide phosphate. Adenosyl cobyrinate hexaamide + D-1-Aminopropan-2-ol O-phosphate + ATP <=> Adenosyl cobinamide phosphate + ADP + Orthophosphate (R06529, EC 6.3.1.10). Catalysed by cobalamin biosynthesis protein CobC: HCH_06461; adenosylcobinamide-phosphate synthase: cobD.
Step 5: Adenosyl cobinamide phosphate => Adenosine-GDP-cobinamide. Adenosyl cobinamide phosphate + GTP <=> Adenosine-GDP-cobinamide + Diphosphate (R05222, EC 2.7.7.62). Catalysed by adenosylcobinamide kinase / adenosylcobinamide-phosphate guanylyltransferase: cobU.
Step 6: New starting compound: Dimethylbenzimidazole => N1-(5-Phospho-alpha-D-ribosyl)-5,6-dimethylbenzimidazole. Nicotinate D-ribonucleotide + Dimethylbenzimidazole <=> Nicotinate + N1-(5-Phospho-alpha-D-ribosyl)-5,6-dimethylbenzimidazole + H+ (R04148, EC 2.4.2.21). Catalysed by nicotinate-nucleotide--dimethylbenzimidazole phosphoribosyltransferase: cobT (HCH_00964).
Step 7: N1-(5-Phospho-alpha-D-ribosyl)-5,6-dimethylbenzimidazole => alpha-Ribazole. N1-(5-Phospho-alpha-D-ribosyl)-5,6-dimethylbenzimidazole + H2O <=> alpha-Ribazole + Orthophosphate (R04594, EC 3.1.3.73). Catalysed by alpha-ribazole phosphatase: HCH_00966.
Step 8: Adenosine-GDP-cobinamide + alpha-Ribazole => Cobamide coenzyme. Cobamide coenzyme + GMP <=> Adenosine-GDP-cobinamide + alpha-Ribazole (R05223, EC 2.7.8.26). Catalysed by adenosylcobinamide-GDP ribazoletransferase: cobS (HCH_00965).

## Reaction sequence 3
Step 1: L-Glutamyl-tRNA(Glu) => (S)-4-Amino-5-oxopentanoate. Reaction R04109 (hemA), as in step 2 of reaction sequence 1.
Step 2: (S)-4-Amino-5-oxopentanoate => 5-Aminolevulinate. Reaction R02272 (hemL, HCH_04831), as in step 3 of reaction sequence 1.
Step 3: 5-Aminolevulinate => Porphobilinogen. Reaction R00036 (HCH_00650, HCH_01004), as in step 4 of reaction sequence 1.
Step 4: Porphobilinogen => Hydroxymethylbilane. Reaction R00084 (hemC), as in step 5 of reaction sequence 1.
Step 5: Hydroxymethylbilane => Uroporphyrinogen III. Reaction R03165 (HCH_00290), as in step 6 of reaction sequence 1.
Step 6: Uroporphyrinogen III => Precorrin 2. 2 S-Adenosyl-L-methionine + Uroporphyrinogen III <=> 2 S-Adenosyl-L-homocysteine + Precorrin 2 (R03194, EC 2.1.1.107). Catalysed by uroporphyrin-III C-methyltransferase / precorrin-2 dehydrogenase / sirohydrochlorin ferrochelatase: cysG (HCH_02450); uroporphyrin-III C-methyltransferase: hemX (HCH_00289).
Step 7: Precorrin 2 => Sirohydrochlorin. Precorrin 2 + NAD+ <=> Sirohydrochlorin + NADH + H+ (R03947, EC 1.3.1.76). Catalysed by uroporphyrin-III C-methyltransferase / precorrin-2 dehydrogenase / sirohydrochlorin ferrochelatase: cysG.
Step 8: Sirohydrochlorin => Siroheme. Siroheme + 2 H+ <=> Fe2+ + Sirohydrochlorin (R02864, EC 4.99.1.4). Catalysed by uroporphyrin-III C-methyltransferase / precorrin-2 dehydrogenase / sirohydrochlorin ferrochelatase: cysG.

## Reaction sequence 4
Step 1: Uroporphyrinogen III => Precorrin 2. Reaction R03194 (cysG, hemX), as in step 6 of reaction sequence 3.
Step 2: Precorrin 2 => Sirohydrochlorin. Reaction R03947 (cysG), as in step 7 of reaction sequence 3.
Step 3: Sirohydrochlorin => Cobalt-sirohydrochlorin. Sirohydrochlorin + Cobalt ion <=> Cobalt-sirohydrochlorin + 2 H+ (R05807, EC 4.99.1.3). Catalysed by sirohydrochlorin cobaltochelatase: HCH_04767, HCH_06472.
Step 4: Cobalt-sirohydrochlorin => Cobalt-factor III. Cobalt-sirohydrochlorin + S-Adenosyl-L-methionine <=> Cobalt-factor III + S-Adenosyl-L-homocysteine (R05808, EC 2.1.1.151). Catalysed by precorrin-2/cobalt-factor-2 C20-methyltransferase: cobI (HCH_06475).
Step 5: Cobalt-factor III => Cobalt-precorrin 4. S-Adenosyl-L-methionine + Cobalt-factor III + Reduced acceptor <=> S-Adenosyl-L-homocysteine + Cobalt-precorrin 4 + Acceptor (R11580, EC 2.1.1.272). Catalysed by precorrin-3B C17-methyltransferase / cobalt-factor III methyltransferase: cobJ (HCH_06478).
Step 6: Cobalt-precorrin 4 => Cobalt-precorrin 5A. Cobalt-precorrin 4 + S-Adenosyl-L-methionine <=> Cobalt-precorrin 5A + S-Adenosyl-L-homocysteine (R05810, EC 2.1.1.271). Catalysed by precorrin-4/cobalt-precorrin-4 C11-methyltransferase: cobM (HCH_06479).
Step 7: Cobalt-precorrin 5A => Cobalt-precorrin 5B. Cobalt-precorrin 5A + H2O <=> Cobalt-precorrin 5B + Acetaldehyde (R07772, EC 3.7.1.12). Catalysed by cobalt-precorrin 5A hydrolase: cbiG (HCH_06476).
Step 8: Cobalt-precorrin 5B => Cobalt-precorrin 6. Cobalt-precorrin 5B + S-Adenosyl-L-methionine <=> Cobalt-precorrin 6 + S-Adenosyl-L-homocysteine (R07773, EC 2.1.1.195). Catalysed by cobalt-precorrin-5B (C1)-methyltransferase: cbiD (HCH_06469).
Step 9: Cobalt-precorrin 6 => Cobalt-dihydro-precorrin 6. Cobalt-precorrin 6 + NADH + H+ <=> Cobalt-dihydro-precorrin 6 + NAD+ (R05812, EC 1.3.1.106). Catalysed by precorrin-6A/cobalt-precorrin-6A reductase: cobK (HCH_06470).
Step 10: Cobalt-dihydro-precorrin 6 => Cobalt-precorrin 7. Cobalt-dihydro-precorrin 6 + S-Adenosyl-L-methionine <=> Cobalt-precorrin 7 + S-Adenosyl-L-homocysteine + CO2 (R07774, EC 2.1.1.196). Catalysed by precorrin-6B C5,15-methyltransferase / cobalt-precorrin-6B C5,C15-methyltransferase: cobL (HCH_06474).
Step 11: Cobalt-precorrin 7 => Cobalt-precorrin 8. Cobalt-precorrin 7 + S-Adenosyl-L-methionine <=> Cobalt-precorrin 8 + S-Adenosyl-L-homocysteine (R07775, EC 2.1.1.289). Catalysed by precorrin-6B C5,15-methyltransferase / cobalt-precorrin-6B C5,C15-methyltransferase: cobL.
Step 12: Cobalt-precorrin 8 <=> Cobyrinate (R05814, EC 5.4.99.60). Catalysed by precorrin-8X/cobalt-precorrin-8 methylmutase: cobH (HCH_06473).
Step 13: Cobyrinate => Cob(II)yrinate a,c diamide. Cobyrinate + 2 L-Glutamine + 2 ATP + 2 H2O <=> Cob(II)yrinate a,c diamide + 2 L-Glutamate + 2 ADP + 2 Orthophosphate (R05815, EC 6.3.5.11). Catalysed by cobyrinic acid a,c-diamide synthase: cbiA (HCH_06468).

## Reaction sequence 5 (genes listed for only part of it)
Step 1: Uroporphyrinogen III => Precorrin 2. Reaction R03194 (cysG, hemX), as in step 6 of reaction sequence 3.
Step 2: Precorrin 2 => Precorrin 3A. S-Adenosyl-L-methionine + Precorrin 2 <=> S-Adenosyl-L-homocysteine + Precorrin 3A + H+ (R03948, EC 2.1.1.130). Catalysed by precorrin-2/cobalt-factor-2 C20-methyltransferase: cobI.
Step 3: Precorrin 3A => Precorrin 3B. Reaction R05217. No gene is listed for this step.
Step 4: Precorrin 3B => Precorrin 4. S-Adenosyl-L-methionine + Precorrin 3B <=> S-Adenosyl-L-homocysteine + Precorrin 4 (R05180, EC 2.1.1.131). Catalysed by precorrin-3B C17-methyltransferase / cobalt-factor III methyltransferase: cobJ.
Step 5: Precorrin 4 => Precorrin 5. S-Adenosyl-L-methionine + Precorrin 4 <=> S-Adenosyl-L-homocysteine + Precorrin 5 (R05181, EC 2.1.1.133). Catalysed by precorrin-4/cobalt-precorrin-4 C11-methyltransferase: cobM.
Step 6: Precorrin 5 => Precorrin 6X. Reaction R05219. No gene is listed for this step.
Step 7: Precorrin 6X => Precorrin 6Y. Precorrin 6Y + NADP+ <=> Precorrin 6X + NADPH + H+ (R05150, EC 1.3.1.54). Catalysed by precorrin-6A/cobalt-precorrin-6A reductase: cobK.
Step 8: Precorrin 6Y => Precorrin 8X. 2 S-Adenosyl-L-methionine + Precorrin 6Y <=> 2 S-Adenosyl-L-homocysteine + Precorrin 8X + CO2 (R05149, EC 2.1.1.132). Catalysed by precorrin-6B C5,15-methyltransferase / cobalt-precorrin-6B C5,C15-methyltransferase: cobL.
Step 9: Precorrin 8X <=> Hydrogenobyrinate (R05177, EC 5.4.99.61). Catalysed by precorrin-8X/cobalt-precorrin-8 methylmutase: cobH.
Step 10: Hydrogenobyrinate => Hydrogenobyrinate a,c diamide. Hydrogenobyrinate + 2 L-Glutamine + 2 ATP + 2 H2O <=> Hydrogenobyrinate a,c diamide + 2 Orthophosphate + 2 L-Glutamate + 2 ADP (R05224, EC 6.3.5.9). Catalysed by cobyrinic acid a,c-diamide synthase: cbiA.
Step 11: Hydrogenobyrinate a,c diamide => Cob(II)yrinate a,c diamide. Hydrogenobyrinate a,c diamide + Cobalt ion + ATP + H2O <=> Cob(II)yrinate a,c diamide + Orthophosphate + ADP + H+ (R05227, EC 6.6.1.2). Catalysed by cobaltochelatase CobN: cobN (HCH_06504).

## Further reactions
Coproporphyrin III => Fe-coproporphyrin III. Fe-coproporphyrin III + 2 H+ <=> Coproporphyrin III + Fe2+ (R11329, EC 4.99.1.9). Catalysed by protoporphyrin/coproporphyrin ferrochelatase: hemH.
Siroheme => 12,18-Didecarboxysiroheme. Siroheme <=> 12,18-Didecarboxysiroheme + 2 CO2 (R12000, EC 4.1.1.111). Catalysed by siroheme decarboxylase: HCH_04421, HCH_04422, HCH_04420, HCH_04419.
Cob(I)yrinate a,c diamide => Adenosyl cobyrinate a,c diamide. Cob(I)yrinate a,c diamide + ATP <=> Adenosyl cobyrinate a,c diamide + Triphosphate (R05220, EC 2.5.1.17). Catalysed by cob(I)alamin adenosyltransferase: HCH_01926; cob(I)alamin adenosyltransferase: cobO.
Uroporphyrinogen I => Coproporphyrinogen I. Uroporphyrinogen I <=> Coproporphyrinogen I + 4 CO2 (R04972, EC 4.1.1.37). Catalysed by uroporphyrinogen decarboxylase: hemE.
Protoporphyrin => Magnesium protoporphyrin. ATP + Protoporphyrin + Magnesium cation + H2O <=> ADP + Orthophosphate + Magnesium protoporphyrin + 2 H+ (R03877, EC 6.6.1.1). Catalysed by magnesium chelatase subunit D: bchI (HCH_06466).
Fe2+ => Fe3+. Oxygen + 4 Fe2+ + 4 H+ <=> 4 Fe3+ + 2 H2O (R00078, EC 1.16.3.1). Catalysed by bacterioferritin: bfr1 (HCH_03631), bfr2 (HCH_06842).
Heme => Heme O. Heme + H2O + trans,trans-Farnesyl diphosphate <=> Heme O + Diphosphate (R07411, EC 2.5.1.141). Catalysed by heme o synthase: cyoE (HCH_00054).
Heme O => Heme A. Heme O + H2O + 2 Acceptor <=> Heme A + 2 Reduced acceptor (R07412, EC 1.17.99.9). Catalysed by heme a synthase: HCH_00053.
Heme => Biliverdin-IX-delta + Fe2+. Heme + 3 Reduced acceptor + 3 Oxygen <=> Biliverdin-IX-delta + CO + Fe2+ + 3 Acceptor + 3 H2O (R11816, EC 1.14.99.58). Catalysed by heme oxygenase (biliverdin-IX-beta and delta-forming): HCH_05790.
Heme => Biliverdin-IX-beta + Fe2+. Heme + 3 Reduced acceptor + 3 Oxygen <=> Biliverdin-IX-beta + CO + Fe2+ + 3 Acceptor + 3 H2O (R11817, EC 1.14.99.58). Catalysed by heme oxygenase (biliverdin-IX-beta and delta-forming): HCH_05790.
Dihydro-heme d1 => Heme d1. Dihydro-heme d1 + Acceptor <=> Heme d1 + Reduced acceptor (R12698). Catalysed by dihydro-heme d1 dehydrogenase: HCH_04424.
Cob(I)alamin => Cobamide coenzyme. ATP + Cob(I)alamin <=> Triphosphate + Cobamide coenzyme (R01492, EC 2.5.1.17). Catalysed by cob(I)alamin adenosyltransferase: HCH_01926; cob(I)alamin adenosyltransferase: cobO.
Cobinamide => Adenosyl cobinamide. ATP + Cobinamide <=> Triphosphate + Adenosyl cobinamide (R07268, EC 2.5.1.17). Catalysed by cob(I)alamin adenosyltransferase: HCH_01926; cob(I)alamin adenosyltransferase: cobO.

This pathway is Porphyrin metabolism - Hahella chejuensis.
KEGG pathway hch00860
Class: Metabolism > Metabolism of cofactors and vitamins

Porphyrins are a group of chemical compounds with the backbone ring structure consisting of four linked pyrrole units. Metal complexes of porphyrins, as well as those of corrinoids with the one-carbon shorter ring structure, play important biological roles. They include iron-containing heme, magnesium-containing chlorophyll, nickel-containing coenzyme F430 and cobalt-containing cobamide (such as vitamin B12 coenzyme) as shown in this map.

## Modules complete in this genome
Heme biosynthesis, plants and bacteria, glutamate => heme (M00121)
Cobalamin biosynthesis, cobyrinate a,c-diamide => cobalamin (M00122)
Siroheme biosynthesis, glutamyl-tRNA => siroheme (M00846)
